A KEGG organism pathway
Organism: Mustela putorius furo (domestic ferret) (Eukaryotes > Animals > Mammals > Carnivora)
The steps and any description are KEGG's general ones. This genome's genes are matched to them by orthology.

## Interactions and regulation (reference wiring, genes placed by orthology)
* Key: -> activation, -| inhibition, => induced expression, =| repressed expression, --- binding, -+- dissociation, ..> indirect effect, -/- lost interaction, ... state change.
* Calcium cation -> TRPC1
* Serotonin -> HTR2C/HTR2B/HTR2A
* HTR2C/HTR2B/HTR2A -> GNAQ
* GNAQ -> PLCB2 group (PLCB2, PLCB1, PLCB4, PLCB3)
* PLCB2 group -> D-myo-Inositol 1,4,5-trisphosphate
* D-myo-Inositol 1,4,5-trisphosphate -> ITPR1/ITPR2/ITPR3
* Serotonin -> HTR3C group (HTR3C, HTR3A, 101672205 [HTR3], 101673636 [HTR3]); HTR4/HTR6/HTR7; HTR1B group (HTR1B, HTR1A, HTR1F, HTR1E, HTR1D); HTR5A/101683966 [HTR5]
* HTR2C/HTR2B/HTR2A -> CACNA1C group (CACNA1C, CACNA1D, CACNA1F, CACNA1S)
* GNAQ -> PLA2G4E group (PLA2G4E, PLA2G4D, PLA2G4F, PLA2G4A, 101694107 [PLA2G4])
* HTR5A/101683966 [HTR5] -> GNAI1 group (GNAI1, GNAI2, GNAI3, GNAO1, GNB1, GNB2, GNB3, GNB4, GNB5, GNG4, GNG5, GNG7, GNG11, GNG13, GNGT1)
* GNAI1 group -> PLCB2 group; KCNJ3 group (KCNJ3, KCNJ6, KCNJ9, KCNJ5)
* GNAI1 group -| CACNA1A/CACNA1B; ADCY5
* HTR1B group -> GNAI1 group
* HTR4/HTR6/HTR7 -> GNAS/106003427 [GNAS]
* GNAS/106003427 [GNAS] -> ADCY5
* Diacylglycerol -> PRKCA/PRKCB/PRKCG
* Calcium cation -> PRKCA/PRKCB/PRKCG
* PTGS1/PTGS2 -| ADCY5 (indirect effect)
* PRKCA/PRKCB/PRKCG -| CASP3
* Calcium cation -> HRAS/KRAS/NRAS; DUSP1 (indirect effect)
* DUSP1 -| MAPK1/MAPK3 (dephosphorylation)
* MAPK1/MAPK3 -> PRKCA/PRKCB/PRKCG
* HRAS/KRAS/NRAS -> ARAF/BRAF/RAF1
* ARAF/BRAF/RAF1 -> MAP2K1
* MAP2K1 -> MAPK1/MAPK3 (phosphorylation)
* RAPGEF3 -> 3',5'-Cyclic AMP
* 3',5'-Cyclic AMP -> PRKACA/PRKACB

## Genes
* 101673386: uncharacterized protein LOC101673386 [K00274; EC 1.4.3.4]
* MAOB (101680167): amine oxidase [flavin-containing] B [K00274; EC 1.4.3.4]
* ALOX12 (101684639): arachidonate 12-lipoxygenase, 12S-type isoform X4 [K00458; EC 1.13.11.31]
* 101685628: arachidonate 12-lipoxygenase, epidermal-type-like [K00458; EC 1.13.11.31]
* 101685913: arachidonate 15-lipoxygenase isoform X1 [K00460; EC 1.13.11.33]
* ALOX5 (101684572): arachidonate 5-lipoxygenase isoform X1 [K00461; EC 1.13.11.34]
* TPH2 (101678853): tryptophan 5-hydroxylase 2 [K00502; EC 1.14.16.4]
* TPH1 (101685595): tryptophan 5-hydroxylase 1 [K00502; EC 1.14.16.4]
* PTGS1 (101672803): prostaglandin G\/H synthase 1 isoform X2 [K00509; EC 1.14.99.1]
* DDC (101690389): aromatic-L-amino-acid decarboxylase [K01593; EC 4.1.1.28, 4.1.1.105]
* CASP3 (101690858): caspase-3 [K02187; EC 3.4.22.56]
* PRKCA (101679339): protein kinase C alpha type isoform X1 [K02677; EC 2.7.11.13]
* HRAS (101681355): GTPase HRas isoform X1 [K02833]
* HTR1B (101671629): 5-hydroxytryptamine receptor 1 [K04153]
* HTR1A (101671971): 5-hydroxytryptamine receptor 1 [K04153]
* HTR1F (101673575): 5-hydroxytryptamine receptor 1 [K04153]
* HTR1E (101673732): 5-hydroxytryptamine receptor 1 [K04153]
* HTR1D (101681378): 5-hydroxytryptamine receptor 1 [K04153]
* HTR2C (101670625): 5-hydroxytryptamine receptor 2C [K04157]
* HTR2B (101676981): 5-hydroxytryptamine receptor 2B isoform X1 [K04157]
* HTR2A (101687530): 5-hydroxytryptamine receptor 2A [K04157]
* HTR4 (101694421): 5-hydroxytryptamine receptor 4 isoform X2 [K04160]
* 101683966: 5-hydroxytryptamine receptor 5 [K04161]
* HTR5A (101691459): 5-hydroxytryptamine receptor 5A [K04161]
* HTR6 (101680621): 5-hydroxytryptamine receptor 6 isoform X1 [K04162]
* HTR7 (101675184): 5-hydroxytryptamine receptor 7 isoform X2 [K04163]
* CACNA1A (101674676): voltage-dependent P/Q-type calcium channel subunit alpha-1A [K04344]
* PRKACA (101681986): cAMP-dependent protein kinase catalytic subunit alpha isoform X1 [K04345; EC 2.7.11.11]
* PRKACB (101692436): cAMP-dependent protein kinase catalytic subunit beta isoform X1 [K04345; EC 2.7.11.11]
* BRAF (101671970): serine/threonine-protein kinase B-raf isoform X1 [K04365; EC 2.7.11.1]
* RAF1 (101690482): RAF proto-oncogene serine/threonine-protein kinase isoform X1 [K04366; EC 2.7.11.1]
* MAP2K1 (101680975): dual specificity mitogen-activated protein kinase kinase 1 isoform X1 [K04368; EC 2.7.12.2]
* MAPK1 (101671073): mitogen-activated protein kinase 1 [K04371; EC 2.7.11.24]
* MAPK3 (101679748): mitogen-activated protein kinase 3 [K04371; EC 2.7.11.24]
* APP (101686001): amyloid beta A4 protein [K04520]
* GNAO1 (101677157): guanine nucleotide-binding protein G(o) subunit alpha isoform X1 [K04534]
* GNB1 (101690759): guanine nucleotide-binding protein G(I)/G(S)/G(T) subunit beta-1 [K04536]
* GNB2 (101678181): guanine nucleotide-binding protein G(I)/G(S)/G(T) subunit beta-2 [K04537]
* GNB4 (101685801): guanine nucleotide-binding protein subunit beta-4 [K04538]
* GNB5 (101680687): guanine nucleotide-binding protein subunit beta-5 [K04539]
* GNG4 (101688079): guanine nucleotide-binding protein G(I)/G(S)/G(O) subunit gamma-4 [K04541]
* GNG5 (101687979): guanine nucleotide-binding protein G(I)/G(S)/G(O) subunit gamma-5 [K04542]
* GNG7 (101677959): guanine nucleotide-binding protein G(I)/G(S)/G(O) subunit gamma-7 isoform X2 [K04543]
* GNG11 (101691468): guanine nucleotide-binding protein G(I)/G(S)/G(O) subunit gamma-11 [K04546]
* GNG13 (101676486): guanine nucleotide-binding protein G(I)/G(S)/G(O) subunit gamma-13 [K04547]
* GNGT1 (101691734): guanine nucleotide-binding protein G(T) subunit gamma-T1 [K04548]
* GNAI1 (101674354): guanine nucleotide-binding protein G(i) subunit alpha-1 isoform X1 [K04630]
* GNAI2 (101687914): guanine nucleotide-binding protein G(i) subunit alpha-2 [K04630]
* GNAI3 (101691741): guanine nucleotide-binding protein G(k) subunit alpha [K04630]
* GNAS (101694142): guanine nucleotide-binding protein G(s) subunit alpha [K04632]
* 106003427: guanine nucleotide-binding protein G(s) subunit alpha [K04632]
* GNAQ (101674115): guanine nucleotide-binding protein G(q) subunit alpha isoform X1 [K04634]
* HTR3C (101671890): 5-hydroxytryptamine receptor 3C [K04819]
* 101672205: LOW QUALITY PROTEIN: 5-hydroxytryptamine receptor 3C-like [K04819]
* 101673636: 5-hydroxytryptamine receptor 3E isoform X1 [K04819]
* HTR3A (101680756): 5-hydroxytryptamine receptor 3A [K04819]
* CACNA1B (101673094): voltage-dependent N-type calcium channel subunit alpha-1B isoform X2 [K04849]
* CACNA1C (101679746): voltage-dependent L-type calcium channel subunit alpha-1C isoform X10 [K04850]
* CACNA1D (101669870): voltage-dependent L-type calcium channel subunit alpha-1D isoform X1 [K04851]
* CACNA1F (101689134): voltage-dependent L-type calcium channel subunit alpha-1F isoform X1 [K04853]
* CACNA1S (101688476): voltage-dependent L-type calcium channel subunit alpha-1S isoform X1 [K04857]
* 106004384: potassium voltage-gated channel Shal-related subfamily D member 2 [K04892]
* KCNN2 (101693473): potassium intermediate/small conductance calcium-activated channel subfamily N member 2 [K04943]
* ITPR1 (101677799): inositol 1,4,5-trisphosphate receptor type 1 isoform X1 [K04958]
* ITPR2 (101684131): inositol 1,4,5-trisphosphate receptor type 2 [K04959]
* ITPR3 (101688102): inositol 1,4,5-trisphosphate receptor type 3 [K04960]
* TRPC1 (101670015): transient receptor potential cation channel subfamily C member 1 [K04964]
* KCNJ3 (101679821): G protein-activated inward rectifier potassium channel 1 isoform X1 [K04997]
* KCNJ5 (101680211): G protein-activated inward rectifier potassium channel 4 [K04999]
* KCNJ6 (101686119): G protein-activated inward rectifier potassium channel 2 isoform X1 [K05000]
* KCNJ9 (101688072): G protein-activated inward rectifier potassium channel 3 [K05002]
* SLC6A4 (101693173): sodium-dependent serotonin transporter isoform X2 [K05037]
* GABRB2 (101692177): gamma-aminobutyric acid receptor subunit beta-2 isoform X1 [K05181]
* GABRB1 (101693608): gamma-aminobutyric acid receptor subunit beta-1 isoform X1 [K05181]
* GABRB3 (101693761): gamma-aminobutyric acid receptor subunit beta-3 isoform X1 [K05181]
* 106003318: gamma-aminobutyric acid receptor subunit gamma-3-like [K05181]
* PLCB2 (101673753): 1-phosphatidylinositol 4,5-bisphosphate phosphodiesterase beta-2 isoform X1 [K05858; EC 3.1.4.11]
* PLCB1 (101678347): 1-phosphatidylinositol 4,5-bisphosphate phosphodiesterase beta-1 isoform X2 [K05858; EC 3.1.4.11]
* PLCB4 (101679345): 1-phosphatidylinositol 4,5-bisphosphate phosphodiesterase beta-4 isoform X1 [K05858; EC 3.1.4.11]
* PLCB3 (101687768): 1-phosphatidylinositol 4,5-bisphosphate phosphodiesterase beta-3 [K05858; EC 3.1.4.11]
* 101687589: cytochrome P450 2C21 isoform X1 [K07413; EC 1.14.14.1]
* 101688450: cytochrome P450 2C41-like [K07413; EC 1.14.14.1]
* 101672586: cytochrome P450 2D15 isoform X1 [K07414; EC 1.14.14.1]
* 101684683: cytochrome P450 2J2 [K07418; EC 1.14.14.1, 1.14.14.73, 1.14.14.74, 1.14.14.75]
* 101672065: cytochrome P450 4X1 [K07428; EC 1.14.14.1]
* GNB3 (101682835): guanine nucleotide-binding protein G(I)/G(S)/G(T) subunit beta-3 [K07825]
* KRAS (101681333): GTPase KRas isoform X3 [K07827]
* NRAS (101683038): GTPase NRas [K07828]
* RAPGEF3 (101682435): Rap guanine nucleotide exchange factor 3 [K08014]
* ALOX12B (101672054): arachidonate 12-lipoxygenase (R-type) [K08021; EC 1.13.11.-]
* ALOX15B (101672354): arachidonate 15-lipoxygenase B [K08022; EC 1.13.11.33, 1.13.11.-]
* ADCY5 (101673819): adenylate cyclase type 5 [K08045; EC 4.6.1.1]
* SLC18A2 (101671502): synaptic vesicular amine transporter [K08155]
* SLC18A1 (101691449): chromaffin granule amine transporter [K08155]
* ARAF (101687799): serine/threonine-protein kinase A-Raf isoform X1 [K08845; EC 2.7.11.1]
* PTGS2 (101688096): prostaglandin G/H synthase 2 [K11987; EC 1.14.99.1]
* PLA2G4E (101671103): cytosolic phospholipase A2 epsilon isoform X1 [K16342; EC 3.1.1.4]
* PLA2G4D (101672795): cytosolic phospholipase A2 delta isoform X1 [K16342; EC 3.1.1.4]
* PLA2G4F (101673065): cytosolic phospholipase A2 zeta [K16342; EC 3.1.1.4]
* PLA2G4A (101688390): cytosolic phospholipase A2 isoform X1 [K16342; EC 3.1.1.4]
* 101694107: cytosolic phospholipase A2 beta isoform X1 [K16342; EC 3.1.1.4]
* PRKCB (101680372): protein kinase C beta type isoform X1 [K19662; EC 2.7.11.13]
* PRKCG (101671536): protein kinase C gamma type [K19663; EC 2.7.11.13]
* DUSP1 (101693585): dual specificity protein phosphatase 1 [K21278; EC 3.1.3.16, 3.1.3.48]

Name of this pathway: Serotonergic synapse - Mustela putorius furo (domestic ferret)
KEGG pathway mpuf04726
Class: Organismal Systems > Nervous system
